Pathway: RNA polymerase - Bacillus paranthracis
KEGG pathway bpan03020
Organism: Bacillus paranthracis (Prokaryotes > Bacteria > Bacilli > Bacillus)
The steps and any description are KEGG's general ones. This genome's genes are matched to them by orthology.
Only part of this genome's gene assignments is listed here.
Class: Genetic Information Processing > Transcription

## Genes
rpoA (NLJ82_00805): DNA-directed RNA polymerase subunit alpha [K03040; EC 2.7.7.6]
rpoB (NLJ82_00630): DNA-directed RNA polymerase subunit beta [K03043; EC 2.7.7.6]
rpoC (NLJ82_00635): DNA-directed RNA polymerase subunit beta' [K03046; EC 2.7.7.6]
rpoE (NLJ82_26340): DNA-directed RNA polymerase subunit delta [K03048]
rpoZ (NLJ82_18745): DNA-directed RNA polymerase subunit omega [K03060; EC 2.7.7.6]
